A KEGG organism pathway
Organism: Agrococcus sp. SGAir0287 (Prokaryotes > Bacteria > Actinomycetota > Agrococcus)
Projected from a reference pathway through KEGG orthologs, so not all of it need apply to this organism.

[Reactions]
  L-Aspartate => 4-Phospho-L-aspartate. ATP + L-Aspartate <=> ADP + 4-Phospho-L-aspartate (R00480, EC 2.7.2.4). Catalysed by aspartate kinase: C1N71_03100.
  Pyruvate + L-Aspartate 4-semialdehyde => (2S,4S)-4-Hydroxy-2,3,4,5-tetrahydrodipicolinate. L-Aspartate 4-semialdehyde + Pyruvate <=> (2S,4S)-4-Hydroxy-2,3,4,5-tetrahydrodipicolinate + H2O (R10147, EC 4.3.3.7). Catalysed by 4-hydroxy-tetrahydrodipicolinate synthase: dapA (C1N71_09500).
  (2S,4S)-4-Hydroxy-2,3,4,5-tetrahydrodipicolinate => 2,3,4,5-Tetrahydrodipicolinate. 2,3,4,5-Tetrahydrodipicolinate + NAD+ + H2O <=> (2S,4S)-4-Hydroxy-2,3,4,5-tetrahydrodipicolinate + NADH + H+ (R04198, EC 1.17.1.8). Catalysed by 4-hydroxy-tetrahydrodipicolinate reductase: dapB (C1N71_09520).
  (2S,4S)-4-Hydroxy-2,3,4,5-tetrahydrodipicolinate => 2,3,4,5-Tetrahydrodipicolinate. 2,3,4,5-Tetrahydrodipicolinate + NADP+ + H2O <=> (2S,4S)-4-Hydroxy-2,3,4,5-tetrahydrodipicolinate + NADPH + H+ (R04199, EC 1.17.1.8). Catalysed by 4-hydroxy-tetrahydrodipicolinate reductase: dapB.

[Other genes on the map]
  C1N71_03105: aspartate-semialdehyde dehydrogenase [K00133; EC 1.2.1.11]

This pathway is Monobactam biosynthesis - Agrococcus sp. SGAir0287.
KEGG pathway agg00261
Class: Metabolism > Biosynthesis of other secondary metabolites
